Gut microbiome atlas model msp_2209: Exchange and demand reactions
Organism: unclassified Succinatimonas (metagenomic species pangenome msp_2209)
111 reactions.

Boundary reactions, boundary, both ways: Cl-; Cu2+; Mg; Ca2+; H2O; Fe2+; fe3; L-Alanine; L-Arginine; L-Asparagine; L-Aspartate; L-Cysteine; L-Glutamate; L-Glutamine; L-Histidine; L-Isoleucine; L-Leucine; L-Lysine; L-Methionine; L-Phenylalanine; L-Threonine; L-Tryptophan; L-Tyrosine; L-Valine; Glycine; L-Proline; Mn2+; Co2+; Folate; H+; Zn2+; L-Serine.
Boundary reactions, boundary, closed by default: Sulfate; NH3; O2; H2S; Amylotriose; BIOT; Cytidine; Cytosine; D-Alanine; Deoxyguanosine; Deoxyinosine; Deoxyuridine; D-Serine; GLUM; Glycerol; GSH; Guanine; Homocysteine; L-Inositol; Ornithine; PPi; XAN; 5'-Deoxyadenosine; Cys-Gly; Glycolaldehyde; Maltohexaose; Putrescine; Salicin; Sorbitol; Spermidine; Thiamin; TRHL; Ursin; Adenine; Nicotinamide; 4-Hydroxybenzoate; D-Glutamate; Siroheme; ABEE; Nicotinamide ribonucleotide; L-Fucose; Amylose; H2O2; Sulfite.
Boundary reactions, boundary, leaves the system: Biomass; D-Lactate; Ethanol; Formate; Propionate; CO2; Acetate; Succinate; (S,S)-2,3-Butanediol; Acetaldehyde; Choline; Acetoacetate; Fumarate; indol; Isovaleric acid.
Boundary reactions, boundary, enters the system: Phosphate; D-Glucose; Adenosine; AMP; D-Ribose; Heme; HYXN; Inosine; LACT; Maltose; Niacin; Pyridoxal; Riboflavin; Thyminose; Uracil; Uridine; PAN; D-Fructose; beta D-Galactose; Starch.